AGORA2 Lachnospiraceae nov ERR1022381: Starch and sucrose metabolism
Organism: Lachnospiraceae nov ERR1022381
20 reactions and 20 genes.
Reactions are grouped by the subsystem they have in other AGORA2 strains.

1. 1,4-beta-D-Glucan glucohydrolase (BGLA), EC 3.2.1.21
   cellobiose + H2O => 2 D-glucose  (cytoplasm)
   Genes: ERR1022381.contigs.RAST.CDS.1112

2. beta-glucosidase (methyl-alpha-D-glucoside) (MADGBG), EC 3.2.1.21
   H2O + alpha-Methyl-D-glucoside <=> D-glucose + methanol  (cytoplasm)
   Genes: ERR1022381.contigs.RAST.CDS.1112

3. beta-glucosidase (MBDGBG), EC 3.2.1.21
   H2O + beta-Methylglucoside <=> D-glucose + methanol  (cytoplasm)
   Genes: ERR1022381.contigs.RAST.CDS.1112

4. Maltodextrin glucosidase (dextrin) (DEXTRINASE), EC 3.2.1.20
   Dextrin + 5 H2O => 6 D-glucose  (cytoplasm)
   Genes: ERR1022381.contigs.RAST.CDS.914 or ERR1022381.contigs.RAST.CDS.913 or ERR1022381.contigs.RAST.CDS.2300

5. beta-fructofuranosidase (FFSD), EC 3.2.1.26
   H2O + Sucrose 6-phosphate => D-Fructose + D-Glucose 6-phosphate  (cytoplasm)
   Genes: ERR1022381.contigs.RAST.CDS.2586 or ERR1022381.contigs.RAST.CDS.1453

6. glycogen synthase (ADPGlc) (GLCS1), EC 2.4.1.21
   ADP alpha-D-glucoside(2-) => ADP + Glycogen + H+  (cytoplasm)
   Genes: ERR1022381.contigs.RAST.CDS.1577

7. glycogen phosphorylase (GLCP)
   Glycogen + phosphate => D-Glucose 1-phosphate  (cytoplasm)
   Genes: ERR1022381.contigs.RAST.CDS.3297 or ERR1022381.contigs.RAST.CDS.4423

8. Glucose-1-phosphate cytidylyltransferase (EC 2.7.7.33) (G1PCT)
   CTP + D-Glucose 1-phosphate + H+ <=> CDPglucose + Diphosphate  (cytoplasm)
   Genes: ERR1022381.contigs.RAST.CDS.4235

9. Isomaltose 6-alpha-D-glucanohydrolase (ISOMALT), EC 3.2.1.10
   H2O + Isomaltose, Brachiose => 2 D-glucose  (cytoplasm)
   Genes: ERR1022381.contigs.RAST.CDS.914 or ERR1022381.contigs.RAST.CDS.913 or ERR1022381.contigs.RAST.CDS.2300

10. trehalose-6-phosphate hydrolase (TRE6PH), EC 3.2.1.93
   H2O + alpha,alpha-Trehalose 6-phosphate => D-Glucose 6-phosphate + D-glucose  (cytoplasm)
   Genes: ERR1022381.contigs.RAST.CDS.4287

11. Amylomaltase (maltotriose) (AMALT1), EC 2.4.1.25
   Maltose + maltotriose => D-glucose + Maltotetraose  (cytoplasm)
   Genes: ERR1022381.contigs.RAST.CDS.2723 or ERR1022381.contigs.RAST.CDS.3295 or ERR1022381.contigs.RAST.CDS.3959

12. Amylomaltase (maltotetraose) (AMALT2), EC 2.4.1.25
   Maltose + Maltotetraose => D-glucose + maltopentaose  (cytoplasm)
   Genes: ERR1022381.contigs.RAST.CDS.2723 or ERR1022381.contigs.RAST.CDS.3959 or ERR1022381.contigs.RAST.CDS.3295

13. Amylomaltase (maltopentaose) (AMALT3), EC 2.4.1.25
   Maltose + maltopentaose => D-glucose + Maltohexaose  (cytoplasm)
   Genes: ERR1022381.contigs.RAST.CDS.2723 or ERR1022381.contigs.RAST.CDS.3295 or ERR1022381.contigs.RAST.CDS.3959

14. Amylomaltase (maltohexaose) (AMALT4), EC 2.4.1.25
   Maltose + Maltohexaose => D-glucose + maltoheptaose  (cytoplasm)
   Genes: ERR1022381.contigs.RAST.CDS.2723 or ERR1022381.contigs.RAST.CDS.3959 or ERR1022381.contigs.RAST.CDS.3295

15. Maltodextrin glucosidase (maltoheptaose) (MLTG5), EC 3.2.1.1
   H2O + maltoheptaose => D-glucose + Maltohexaose  (cytoplasm)
   Genes: ERR1022381.contigs.RAST.CDS.914 or ERR1022381.contigs.RAST.CDS.913 or ERR1022381.contigs.RAST.CDS.2300

16. Maltodextrin glucosidase (maltohexaose) (MLTG4), EC 3.2.1.1
   H2O + Maltohexaose => D-glucose + maltopentaose  (cytoplasm)
   Genes: ERR1022381.contigs.RAST.CDS.914 or ERR1022381.contigs.RAST.CDS.913 or ERR1022381.contigs.RAST.CDS.2300

17. Maltodextrin glucosidase (maltopentaose) (MLTG3), EC 3.2.1.1
   H2O + maltopentaose => D-glucose + Maltotetraose  (cytoplasm)
   Genes: ERR1022381.contigs.RAST.CDS.2300 or ERR1022381.contigs.RAST.CDS.913 or ERR1022381.contigs.RAST.CDS.914

18. Maltodextrin glucosidase (maltotetraose) (MLTG2), EC 3.2.1.1
   H2O + Maltotetraose => D-glucose + maltotriose  (cytoplasm)
   Genes: ERR1022381.contigs.RAST.CDS.2300 or ERR1022381.contigs.RAST.CDS.913 or ERR1022381.contigs.RAST.CDS.914

19. Maltodextrin Glucosidase (Maltotriose) (MLTG1), EC 3.2.1.20
   H2O + maltotriose => D-glucose + Maltose  (cytoplasm)
   Genes: ERR1022381.contigs.RAST.CDS.2300 or ERR1022381.contigs.RAST.CDS.914 or ERR1022381.contigs.RAST.CDS.913

20. Alpha-Glucosidase (MALT), EC 3.2.1.20
   H2O + Maltose => 2 D-glucose  (cytoplasm)
   Genes: ERR1022381.contigs.RAST.CDS.2300 or ERR1022381.contigs.RAST.CDS.913 or ERR1022381.contigs.RAST.CDS.914 or ERR1022381.contigs.RAST.CDS.2411 or ERR1022381.contigs.RAST.CDS.5794 or ERR1022381.contigs.RAST.CDS.5793 or ERR1022381.contigs.RAST.CDS.5792 or ERR1022381.contigs.RAST.CDS.5791 or ERR1022381.contigs.RAST.CDS.5790

Genes: ERR1022381.contigs.RAST.CDS.2723, ERR1022381.contigs.RAST.CDS.3295, ERR1022381.contigs.RAST.CDS.3959, ERR1022381.contigs.RAST.CDS.1112, ERR1022381.contigs.RAST.CDS.914, ERR1022381.contigs.RAST.CDS.913, ERR1022381.contigs.RAST.CDS.2300, ERR1022381.contigs.RAST.CDS.2586, ERR1022381.contigs.RAST.CDS.1453, ERR1022381.contigs.RAST.CDS.4235, ERR1022381.contigs.RAST.CDS.3297, ERR1022381.contigs.RAST.CDS.4423, ERR1022381.contigs.RAST.CDS.1577, ERR1022381.contigs.RAST.CDS.2411, ERR1022381.contigs.RAST.CDS.5794, ERR1022381.contigs.RAST.CDS.5793, ERR1022381.contigs.RAST.CDS.5792, ERR1022381.contigs.RAST.CDS.5791, ERR1022381.contigs.RAST.CDS.5790, ERR1022381.contigs.RAST.CDS.4287